EMBL GEMs Nakamurella lactea DSM 19367: Inorganic Ion Transport and Metabolism
Organism: Nakamurella lactea DSM 19367
35 reactions and 19 genes.
The model file names no subsystems; reactions are grouped by the subsystem or pathway that their identifiers have in BiGG, VMH, KEGG or MetaCyc, so a group may be only a fragment of its pathway.

- Calcium [cytosol] + Sodium [periplasm] <-> Sodium [cytosol] + Calcium [periplasm]. Calcium / sodium antiporter (1:1), encoded by WP_029137994.1.
- ATP [cytosol] + Cu2+ [cytosol] + H2O [cytosol] -> ADP [cytosol] + H+ [cytosol] + Phosphate [cytosol] + Cu2+ [periplasm]. Copper (Cu+2) ABC transporter (periplasm) (EC 3.6.3.4), encoded by WP_037362229.1.
- Enterochelin + 3 H2O -> 3 2,3-dihydroxybenzoylserine + 3 H+ in the cytosol. Enterochelin Esterase (EC 3.1.1), encoded by WP_029136533.1 or WP_029136831.1 or WP_051266145.1.
- Enterochelin + UDPglucose -> H+ + UDP + Enterobactin monoglycosylated in the cytosol. Glycosyl transferase, encoded by WP_084614743.1.
- UDPglucose + Enterobactin monoglycosylated -> H+ + UDP + Salmochelin-S4 in the cytosol. Glycosyl transferase, encoded by WP_084614743.1.
- Reduced FMN + Isethionic acid + O2 -> FMN + Glycolaldehyde + H+ + H2O + Sulfite in the cytosol. FMNH2-dependent monooxygenase (EC 1.14.14.5), encoded by WP_029135452.1.
- Reduced FMN + Methanesulfonate + O2 -> Formaldehyde + FMN + H+ + H2O + Sulfite in the cytosol. FMNH2-dependent monooxygenase (methanesulfonate) (EC 1.14.14.5), encoded by WP_029135452.1.
- Ethanesulfonate + Reduced FMN + O2 -> Acetaldehyde + FMN + H+ + H2O + Sulfite in the cytosol. FMNH2-dependent monooxygenase (ethanesulfonate), encoded by WP_029135452.1.
- ATP [cytosol] + H2O [cytosol] + Fe2+ [periplasm] -> ADP [cytosol] + Fe2+ [cytosol] + H+ [cytosol] + Phosphate [cytosol]. Iron (II) transport via ABC system (periplasm), encoded by WP_051267686.1 or WP_084613958.1.
- Fe2+ [periplasm] + H+ [periplasm] -> Fe2+ [cytosol] + H+ [cytosol]. Iron (II) transport in via proton symport (periplasm), encoded by WP_029137550.1.
- Enterochelin [periplasm] + H+ [periplasm] -> H+ [cytosol] + Enterochelin [extracellular space]. Enterochelin transport (secretion periplasm), no gene assigned.
- 4 Fe2+ + 4 H+ + O2 -> 4 Fe3+ + 2 H2O in the periplasm. Ferroxidase (EC 1.16.3.1), no gene assigned.
- ATP [cytosol] + H2O [cytosol] + Magnesium [periplasm] -> ADP [cytosol] + H+ [cytosol] + Magnesium [cytosol] + Phosphate [cytosol]. Magnesium (Mg+2) ABC transporter (ubtake, periplasm) (EC 3.6.3.2), encoded by WP_029138399.1.
- Sodium [cytosol] + 2 H+ [periplasm] -> 2 H+ [cytosol] + Sodium [periplasm]. Sodium proton antiporter (H:NA is 2) (periplasm), encoded by WP_029135559.1.
- Sodium [cytosol] + H+ [periplasm] -> H+ [cytosol] + Sodium [periplasm]. Sodium transport out via proton antiport (cytoplasm to periplasm), encoded by WP_084614429.1.
- Ammonium [periplasm] <-> Ammonium [cytosol]. Ammonia reversible transport (periplasm), spontaneous (no gene).
- ATP [cytosol] + H2O [cytosol] + Nickel [cytosol] -> ADP [cytosol] + H+ [cytosol] + Phosphate [cytosol] + Nickel [periplasm]. Nickle (Ni+2) ABC transporter (periplasm) (EC 3.6.3.24), encoded by WP_037362229.1.
- Nickel [cytosol] + H+ [periplasm] -> H+ [cytosol] + Nickel [periplasm]. Nickle (Ni+2) transport out via proton antiport (periplasm), encoded by WP_029137435.1 or WP_084614248.1.
- O2 [periplasm] <-> O2 [cytosol]. O2 transport via diffusion (periplasm), spontaneous (no gene).
- H+ [periplasm] + Phosphate [periplasm] <-> H+ [cytosol] + Phosphate [cytosol]. Phosphate reversible transport via symport (periplasm), no gene assigned.
- H+ [periplasm] + Salmochelin-S4 [periplasm] -> H+ [cytosol] + Salmochelin-S4 [extracellular space]. Salmochelin S4 transport secretion periplasm, no gene assigned.
- ATP [cytosol] + Cadmium [cytosol] + H2O [cytosol] -> ADP [cytosol] + H+ [cytosol] + Phosphate [cytosol] + Cadmium [periplasm]. Cadmium (Cd+2) ABC transporter (periplasm) (EC 3.6.3.46), encoded by WP_037362229.1.
- Cadmium [periplasm] -> Cadmium [cytosol]. Cadmium (+2) transport in via permease (no H+), no gene assigned.
- Cadmium [cytosol] + H+ [periplasm] -> H+ [cytosol] + Cadmium [periplasm]. Cadmium (Cd+2) transport out via proton antiport (periplasm), encoded by WP_029137435.1 or WP_084614248.1.
- ATP [cytosol] + Co2+ [cytosol] + H2O [cytosol] -> ADP [cytosol] + H+ [cytosol] + Phosphate [cytosol] + Co2+ [periplasm]. Cobalt (Co+2) ABC transporter (periplasm), encoded by WP_037362229.1.
- ATP [cytosol] + H2O [cytosol] + Co2+ [periplasm] -> ADP [cytosol] + Co2+ [cytosol] + H+ [cytosol] + Phosphate [cytosol]. Cobalt II transport via ABC system periplasm I, no gene assigned.
- Co2+ [cytosol] + H+ [periplasm] -> H+ [cytosol] + Co2+ [periplasm]. Cobalt (Co+2) transport out via proton antiport (periplasm), encoded by WP_029137435.1 or WP_084614248.1.
- Co2+ [periplasm] -> Co2+ [cytosol]. Cobalt transport in via permease (no H+), no gene assigned.
- H+ [periplasm] + Potassium [periplasm] -> H+ [cytosol] + Potassium [cytosol]. Potassium transport in via proton symport (periplasm), encoded by WP_051264991.1.
- Potassium [cytosol] + H+ [periplasm] -> H+ [cytosol] + Potassium [periplasm]. Potassium transport out via proton antiport (periplasm), encoded by WP_084614429.1.
- Mn2+ [cytosol] + H+ [periplasm] -> H+ [cytosol] + Mn2+ [periplasm]. Manganese (Mn+2) transport out via proton antiport (periplasm), encoded by WP_029137435.1 or WP_084614248.1.
- ATP [cytosol] + H2O [cytosol] + Mn2+ [periplasm] -> ADP [cytosol] + H+ [cytosol] + Mn2+ [cytosol] + Phosphate [cytosol]. Manganese Mn2 transport via ABC system periplasm (EC 3.6.3.35), encoded by WP_029135960.1 and WP_051266657.1 and WP_084614603.1.
- ATP [cytosol] + H2O [cytosol] + Zinc [cytosol] -> ADP [cytosol] + H+ [cytosol] + Phosphate [cytosol] + Zinc [periplasm]. Zinc (Zn+2) ABC transporter, efflux (periplasm) (EC 3.6.3.5), encoded by WP_037362229.1.
- ATP [cytosol] + H2O [cytosol] + Zinc [periplasm] -> ADP [cytosol] + H+ [cytosol] + Phosphate [cytosol] + Zinc [cytosol]. Zinc (Zn+2) transport via ABC system (periplasm) (EC 3.6.3.5), encoded by WP_029135960.1 and WP_051266657.1 and WP_084614603.1.
- Zinc [cytosol] + H+ [periplasm] -> H+ [cytosol] + Zinc [periplasm]. Zinc (Zn+2) transport out via proton antiport (periplasm), encoded by WP_029137435.1 or WP_084614248.1.

Genes: WP_029137994.1, WP_037362229.1, WP_029137435.1, WP_084614248.1, WP_029136533.1, WP_029136831.1, WP_051266145.1, WP_084614743.1, WP_029135452.1, WP_051267686.1, WP_084613958.1, WP_029137550.1, WP_051264991.1, WP_084614429.1, WP_029138399.1, WP_029135960.1, WP_051266657.1, WP_084614603.1, WP_029135559.1